Organism: Flavisolibacter tropicus. Proteins placed by automatic annotation (unreviewed entries).

Sub-pathway: IMP from 5-formamido-1-(5-phospho-D-ribosyl)imidazole-4-carboxamide
Step 1 of 1: IMP cyclohydrolase (EC 3.5.4.10); phosphoribosylaminoimidazolecarboxamide formyltransferase (EC 2.1.2.3). Genes: purH (SY85_17655, A0A172TY79)
  IMP + H2O = 5-formamido-1-(5-phospho-D-ribosyl)imidazole-4-carboxamide [RHEA:18445]
  (6R)-10-formyltetrahydrofolate + 5-amino-1-(5-phospho-beta-D-ribosyl)imidazole-4-carboxamide = 5-formamido-1-(5-phospho-D-ribosyl)imidazole-4-carboxamide + (6S)-5,6,7,8-tetrahydrofolate [RHEA:22192]

Sub-pathway: N(1)-(5-phospho-D-ribosyl)glycinamide from 5-phospho-alpha-D-ribose 1-diphosphate
Step 2 of 2: phosphoribosylamine--glycine ligase (EC 6.3.4.13). Genes: purD (SY85_18665, A0A172TYM9)
  5-phospho-beta-D-ribosylamine + glycine + ATP = N(1)-(5-phospho-beta-D-ribosyl)glycinamide + ADP + phosphate + H(+) [RHEA:17453]

Sub-pathway: N(2)-formyl-N(1)-(5-phospho-D-ribosyl)glycinamide from N(1)-(5-phospho-D-ribosyl)glycinamide (10-formyl THF route)
Step 1 of 1: phosphoribosylglycinamide formyltransferase 1 (EC 2.1.2.2). Genes: purN (SY85_16805, A0A172U3E1)
  N(1)-(5-phospho-beta-D-ribosyl)glycinamide + (6R)-10-formyltetrahydrofolate = N(2)-formyl-N(1)-(5-phospho-beta-D-ribosyl)glycinamide + (6S)-5,6,7,8-tetrahydrofolate + H(+) [RHEA:15053]

Sub-pathway: 5-amino-1-(5-phospho-D-ribosyl)imidazole from N(2)-formyl-N(1)-(5-phospho-D-ribosyl)glycinamide
Step 1 of 2: phosphoribosylformylglycinamidine synthase (EC 6.3.5.3). Genes: purL (SY85_06315, A0A172TTS5), purS (SY85_09380, A0A172TV73)
  N(2)-formyl-N(1)-(5-phospho-beta-D-ribosyl)glycinamide + L-glutamine + ATP + H2O = 2-formamido-N(1)-(5-O-phospho-beta-D-ribosyl)acetamidine + L-glutamate + ADP + phosphate + H(+) [RHEA:17129]
Step 1 of 2: phosphoribosylformylglycinamidine synthase (EC 6.3.5.3); glutaminase (EC 3.5.1.2). Genes: purQ (SY85_08415, A0A172TTU4)
  N(2)-formyl-N(1)-(5-phospho-beta-D-ribosyl)glycinamide + L-glutamine + ATP + H2O = 2-formamido-N(1)-(5-O-phospho-beta-D-ribosyl)acetamidine + L-glutamate + ADP + phosphate + H(+) [RHEA:17129]
  L-glutamine + H2O = L-glutamate + NH4(+) [RHEA:15889]
Step 2 of 2: phosphoribosylformylglycinamidine cyclo-ligase (EC 6.3.3.1). Genes: SY85_01695 (A0A172TQQ1)
  2-formamido-N(1)-(5-O-phospho-beta-D-ribosyl)acetamidine + ATP = 5-amino-1-(5-phospho-beta-D-ribosyl)imidazole + ADP + phosphate + H(+) [RHEA:23032]

Sub-pathway: 5-amino-1-(5-phospho-D-ribosyl)imidazole-4-carboxylate from 5-amino-1-(5-phospho-D-ribosyl)imidazole (N5-CAIR route)
Step 1 of 2: 5-(carboxyamino)imidazole ribonucleotide synthase (EC 6.3.4.18). Genes: purK (SY85_04605, A0A172TSX1)
  5-amino-1-(5-phospho-beta-D-ribosyl)imidazole + hydrogencarbonate + ATP = 5-carboxyamino-1-(5-phospho-D-ribosyl)imidazole + ADP + phosphate + 2 H(+) [RHEA:19317]
Step 2 of 2: 5-(carboxyamino)imidazole ribonucleotide mutase (EC 5.4.99.18). Genes: purE (SY85_04625, A0A172TS29)
  5-carboxyamino-1-(5-phospho-D-ribosyl)imidazole + H(+) = 5-amino-1-(5-phospho-D-ribosyl)imidazole-4-carboxylate [RHEA:13193]

Sub-pathway: 5-amino-1-(5-phospho-D-ribosyl)imidazole-4-carboxamide from 5-amino-1-(5-phospho-D-ribosyl)imidazole-4-carboxylate
Step 1 of 2: phosphoribosylaminoimidazolesuccinocarboxamide synthase (EC 6.3.2.6). Genes: purC (SY85_01665, A0A172TQU3)
  5-amino-1-(5-phospho-D-ribosyl)imidazole-4-carboxylate + L-aspartate + ATP = (2S)-2-[5-amino-1-(5-phospho-beta-D-ribosyl)imidazole-4-carboxamido]succinate + ADP + phosphate + 2 H(+) [RHEA:22628]
Step 2 of 2: adenylosuccinate lyase (EC 4.3.2.2). Genes: SY85_05640 (A0A172TSS9)
  N(6)-(1,2-dicarboxyethyl)-AMP = fumarate + AMP [RHEA:16853]
  (2S)-2-[5-amino-1-(5-phospho-beta-D-ribosyl)imidazole-4-carboxamido]succinate = 5-amino-1-(5-phospho-beta-D-ribosyl)imidazole-4-carboxamide + fumarate [RHEA:23920]

Pathway: IMP biosynthesis via de novo pathway (purine metabolism) in Flavisolibacter tropicus.
